Pathway: Selenocompound metabolism - Crenobacter cavernae
KEGG pathway ccah00450
Organism: Crenobacter cavernae (Prokaryotes > Bacteria > Betaproteobacteria > Crenobacter)
Projected from a reference pathway through KEGG orthologs, so not all of it need apply to this organism.
Class: Metabolism > Metabolism of other amino acids

[Reactions]
  Hydrogen selenide => Selenophosphoric acid. ATP + Hydrogen selenide + H2O <=> AMP + Selenophosphoric acid + Orthophosphate (R03595, EC 2.7.9.3). Catalysed by selenide, water dikinase: DWG20_10430.
  Selenate => Adenylyl selenate. ATP + Selenate <=> Diphosphate + Adenylyl selenate (R04929, EC 2.7.7.4). Catalysed by sulfate adenylyltransferase subunit 1: DWG20_11090; sulfate adenylyltransferase subunit 2: DWG20_11085.
  L-Selenocysteine => L-Selenocystathionine. O-Phosphorylhomoserine + L-Selenocysteine <=> L-Selenocystathionine + Orthophosphate (R04944, EC 2.5.1.48). Catalysed by cystathionine gamma-synthase: DWG20_07830.
  Selenohomocysteine => L-Selenomethionine. Selenohomocysteine + 5-Methyltetrahydropteroyltri-L-glutamate <=> L-Selenomethionine + Tetrahydropteroyltri-L-glutamate (R09365, EC 2.1.1.13, 2.1.1.14). Catalysed by 5-methyltetrahydrofolate--homocysteine methyltransferase: DWG20_05170; 5-methyltetrahydropteroyltriglutamate--homocysteine methyltransferase: DWG20_08800.
  L-Selenomethionine => Selenomethionyl-tRNA(Met). ATP + L-Selenomethionine + tRNA(Met) <=> AMP + Diphosphate + Selenomethionyl-tRNA(Met) (R04773, EC 6.1.1.10). Catalysed by methionyl-tRNA synthetase: DWG20_15160.
  L-Selenocysteine => L-Selenocystathionine. O-Succinyl-L-homoserine + L-Selenocysteine <=> L-Selenocystathionine + Succinate (R04946, EC 2.5.1.48). Catalysed by cystathionine gamma-synthase: DWG20_07830.
  Selenite => Hydrogen selenide. Hydrogen selenide + 3 NADP+ + 3 H2O <=> Selenite + 3 NADPH + 5 H+ (R03596, EC 1.8.1.9). Catalysed by thioredoxin reductase (NADPH): trxA (DWG20_08705), trxB (DWG20_11500).
  Methylselenic acid => Methaneselenol. 2 NADPH + 2 H+ + Methylselenic acid <=> 2 NADP+ + 2 H2O + Methaneselenol (R09372, EC 1.8.1.9). Catalysed by thioredoxin reductase (NADPH): trxA, trxB.
